Fatty acid elongation in Ignisphaera aggregans (strain DSM 17230 / JCM 13409 / AQ1.S1)
Subsystem of Path2Models BMID000000140894, a genome-scale metabolic model of Ignisphaera aggregans (strain DSM 17230 / JCM 13409 / AQ1.S1). It holds 1 reaction and 1 gene.
The model assigns no subsystems; reactions are grouped by the KEGG pathway of their KEGG reaction, so a group may be only a fragment of its pathway. Arrows are two-way because the pipeline did not curate directions.

- CoA + 3-oxohexanoyl-CoA <-> acetyl-CoA(4-) + butanoyl-CoA in the intracellular. butanoyl-CoA:acetyl-CoA C-butanoyltransferase (EC 2.3.1.155, 2.3.1.16, 2.3.1.9), encoded by Igag_0448.